One subsystem of EMBL GEMs Mycobacterium aromaticivorans JS19b1 JCM 16368, a genome-scale metabolic model of Mycobacterium aromaticivorans JS19b1 JCM 16368: 6 reactions and 7 genes.
The model file names no subsystems; reactions are grouped by the subsystem or pathway that their identifiers have in BiGG, VMH, KEGG or MetaCyc, so a group may be only a fragment of its pathway.

1. Flavodoxin : nadp reductase
   2 Flavodoxin reduced + H+ + NADH + 2 NADP+ ⇌ 2 Flavodoxin semi oxidized + NAD+ + 2 NADPH  (cytosol)
   Genes: WP_036339931.1 and WP_036348917.1

2. Ferredoxin : nadp reductase
   H+ + NADH + 2 NADP+ + Ferredoxin (reduced form 4:2) → NAD+ + 2 NADPH + Ferredoxin (oxidized form 4:2)  (cytosol)
   Genes: WP_036339931.1 and WP_036348917.1

3. NADH dehydrogenase
   3 H+ [cytosol] + NADH [cytosol] + Ubiquinone [cytosol] → NAD+ [cytosol] + 2 H+ [extracellular space] + Ubiquinol [cytosol]
   Genes: WP_036343368.1 or WP_036344098.1

4. Succinate dehydrogenase cytochrome b
   FADH2 + Ubiquinone → FAD + Ubiquinol  (cytosol)
   Genes: WP_036340581.1

5. Rubredoxin oxidoreductase
   NADH + 2 Rubredoxin oxidized → H+ + NAD+ + 2 Rubredoxin reduced  (cytosol)
   Genes: WP_036340255.1 and WP_036349411.1

6. Rubredoxin oxygen reductase
   4 H+ + O2 + 4 Rubredoxin reduced → 2 H2O + 4 Rubredoxin oxidized  (cytosol)

Subsystem: Energy Metabolism